L-proline degradation into L-glutamate in Nitrospirillum viridazoti CBAmc

Class: Amino-acid degradation. Proteins placed by automatic annotation (unreviewed entries).

Sub-pathway: L-glutamate from L-proline
Step 2 of 2: L-glutamate gamma-semialdehyde dehydrogenase (EC 1.2.1.88); proline dehydrogenase (EC 1.5.5.2). Genes: Y958_04195 (A0A248JN23)
  L-glutamate 5-semialdehyde + NAD(+) + H2O = L-glutamate + NADH + 2 H(+) [RHEA:30235]
  L-proline + a quinone = (S)-1-pyrroline-5-carboxylate + a quinol + H(+) [RHEA:23784]
